# Olfactory transduction - Panthera pardus (leopard)
KEGG pathway ppad04740
Organism: Panthera pardus (leopard) (Eukaryotes > Animals > Mammals > Carnivora)
Projected from a reference pathway through KEGG orthologs, so not all of it need apply to this organism.
Class: Organismal Systems > Sensory system

[Interactions and regulation (reference wiring, genes placed by orthology)]
  Key: -> activation, -| inhibition, => induced expression, =| repressed expression, --- binding, -+- dissociation, ..> indirect effect, -/- lost interaction, ... state change.
  109246468 [OLFR] group (109246468 [OLFR], 109257347 [OLFR], 109257348 [OLFR], 109261361 [OLFR], 109261531 [OLFR]) -> GNAL group (GNAL, GNB1, GNG7, GNG13)
  GNAL group -> ADCY3
  ADCY3 -> 3',5'-Cyclic AMP
  3',5'-Cyclic AMP -> CNGA2/CNGA4/CNGB1
  Calcium cation -> ANO2
  Calcium cation -> NCALD (binding/association)
  NCALD -> GUCY2D/109267234 [GUCY2D_E]
  GUCY2D/109267234 [GUCY2D_E] -> 3',5'-Cyclic GMP
  3',5'-Cyclic GMP -> PRKG1/PRKG2; CNGA3
  GRK2/GRK3 -| 109246468 [OLFR] group (phosphorylation)
  3',5'-Cyclic AMP -> PRKACB/PRKACA
  PRKACB/PRKACA -| 109246468 [OLFR] group (phosphorylation)
  ARRB2/ARRB1 -| 109246468 [OLFR] group (phosphorylation)
  RGS2 -| ADCY3
  3',5'-Cyclic GMP -> PDE2A
  Calcium cation -> CALM2 group (CALM2, CALM3, CALML4, CALML6, CALM1, 109257442 [CALM], 109262226 [CALM], 109273783 [CALM], 109273784 [CALM], 109273854 [CALM]) (binding/association)
  CALM2 group -| CNGA2/CNGA4/CNGB1
  CALM2 group -> CAMK2D group (CAMK2D, CAMK2G, CAMK2B, CAMK2A); PDE1B/PDE1C/PDE1A
  CAMK2D group -| ADCY3 (phosphorylation)

[Genes]
  GRK2 (109246837): beta-adrenergic receptor kinase 1 [K00910; EC 2.7.11.15]
  GRK3 (109253514): beta-adrenergic receptor kinase 2 isoform X1 [K00910; EC 2.7.11.15]
  CALM2 (109246761): calmodulin [K02183]
  CALM3 (109253192): calmodulin isoform X1 [K02183]
  109257442: calmodulin-alpha-like [K02183]
  109262226: calmodulin-like [K02183]
  CALML4 (109262791): calmodulin-like protein 4 isoform X1 [K02183]
  109273783: calmodulin-like protein 3 [K02183]
  109273784: calmodulin-like [K02183]
  109273854: calmodulin-like protein 6 [K02183]
  CALML6 (109273951): calmodulin-like protein 6 isoform X1 [K02183]
  CALM1 (109274449): calmodulin [K02183]
  109246468: olfactory receptor 9I1-like [K04257]
  109257347: olfactory receptor 8B3-like [K04257]
  109257348: olfactory receptor 8B3 [K04257]
  109261361: olfactory receptor 52E8-like [K04257]
  109261531: olfactory receptor 56A3 [K04257]
  PRKACB (109246175): cAMP-dependent protein kinase catalytic subunit beta isoform X1 [K04345; EC 2.7.11.11]
  PRKACA (109253991): cAMP-dependent protein kinase catalytic subunit alpha isoform X1 [K04345; EC 2.7.11.11]
  ARRB2 (109246096): beta-arrestin-2 [K04439]
  ARRB1 (109267207): beta-arrestin-1 isoform X1 [K04439]
  CAMK2D (109248360): calcium/calmodulin-dependent protein kinase type II subunit delta isoform X1 [K04515; EC 2.7.11.17]
  CAMK2G (109264424): calcium/calmodulin-dependent protein kinase type II subunit gamma isoform X1 [K04515; EC 2.7.11.17]
  CAMK2B (109267916): calcium/calmodulin-dependent protein kinase type II subunit beta isoform X1 [K04515; EC 2.7.11.17]
  CAMK2A (109275954): calcium/calmodulin-dependent protein kinase type II subunit alpha isoform X1 [K04515; EC 2.7.11.17]
  GNB1 (109273949): guanine nucleotide-binding protein G(I)/G(S)/G(T) subunit beta-1 [K04536]
  GNG7 (109260809): guanine nucleotide-binding protein G(I)/G(S)/G(O) subunit gamma-7 [K04543]
  GNG13 (109259658): guanine nucleotide-binding protein G(I)/G(S)/G(O) subunit gamma-13 [K04547]
  GNAL (109257624): guanine nucleotide-binding protein G(olf) subunit alpha isoform X1 [K04633]
  CNGA2 (109258715): cyclic nucleotide-gated olfactory channel [K04949]
  CNGA3 (109273068): cyclic nucleotide-gated cation channel alpha-3 [K04950]
  CNGA4 (109271059): cyclic nucleotide-gated cation channel alpha-4 isoform X1 [K04951]
  CNGB1 (109270855): cyclic nucleotide-gated cation channel beta-1 isoform X1 [K04952]
  SLC8A2 (109253165): sodium/calcium exchanger 2 isoform X1 [K05849]
  SLC8A1 (109265357): sodium/calcium exchanger 1 isoform X1 [K05849]
  SLC8A3 (109268240): sodium/calcium exchanger 3 isoform X1 [K05849]
  PRKG1 (109255410): cGMP-dependent protein kinase 1 isoform X1 [K07376; EC 2.7.11.12]
  ADCY3 (109267527): adenylate cyclase type 3 isoform X1 [K08043; EC 4.6.1.1]
  GUCY2D (109245911): retinal guanylyl cyclase 1 [K12321; EC 4.6.1.2]
  109267234: olfactory guanylyl cyclase GC-D-like [K12321; EC 4.6.1.2]
  SLC24A4 (109274475): solute carrier family 24 (sodium/potassium/calcium exchanger), member 4 [K13752]
  PDE1B (109249259): calcium/calmodulin-dependent 3',5'-cyclic nucleotide phosphodiesterase 1B isoform X1 [K13755; EC 3.1.4.17]
  PDE1C (109263935): calcium/calmodulin-dependent 3',5'-cyclic nucleotide phosphodiesterase 1C isoform X1 [K13755; EC 3.1.4.17]
  PDE1A (109274012): calcium/calmodulin-dependent 3',5'-cyclic nucleotide phosphodiesterase 1A isoform X1 [K13755; EC 3.1.4.17]
  RGS2 (109276555): regulator of G-protein signaling 2 [K18154]
  PDE2A (109267147): cGMP-dependent 3',5'-cyclic phosphodiesterase isoform X1 [K18283; EC 3.1.4.17]
  PRKG2 (109276981): cGMP-dependent protein kinase 2 isoform X1 [K19477; EC 2.7.11.12]
  ANO2 (109276147): anoctamin-2 [K19497]
  NCALD (109277988): neurocalcin delta [K19695]
